Pathway: Exopolysaccharide biosynthesis - Clostridium saccharoperbutylacetonicum
KEGG pathway csr00543
Organism: Clostridium saccharoperbutylacetonicum (Prokaryotes > Bacteria > Clostridia > Clostridium)
The steps and any description are KEGG's general ones. This genome's genes are matched to them by orthology.
Class: Metabolism > Glycan biosynthesis and metabolism

Genes:
- algI (Cspa_c08870): putative poly(beta-D-mannuronate) O-acetylase AlgI [K19294]
- Cspa_c53600: membrane bound O-acyl transferase MBOAT family protein [K19294]
- pgaC (Cspa_c19220): poly-beta-1,6-N-acetyl-D-glucosamine synthase PgaC [K11936; EC 2.4.1.-]
- cysE (Cspa_c51300): serine acetyltransferase CysE [K00640; EC 2.3.1.30]
